One subsystem of AGORA2 Lactobacillus oris PB013 T2 3, a genome-scale metabolic model of Lactobacillus oris PB013 T2 3, version 2.01: 12 reactions and 17 genes.
Reactions are grouped by the subsystem they have in other AGORA2 strains.

1. 3,4-Dihydroxy-2-butanone-4-phosphate synthase, EC 4.1.99.12
   D-ribulose 5-phosphate(2-) => 3,4-dihydroxy-2-butanone 4-phosphate + Formate + H+  (cytoplasm)
   Genes: 908339.3.667_6.peg
   MetaNetX MNXR26412

2. riboflavin synthase, EC 2.5.1.9
   4-(1-D-Ribitylamino)-5-aminouracil + 3,4-dihydroxy-2-butanone 4-phosphate => 6,7-Dimethyl-8-(1-D-ribityl)lumazine + 2 H2O + phosphate  (cytoplasm)
   Genes: 908339.3.668_8.peg
   MetaNetX MNXR82301

3. riboflavin synthase, EC 2.5.1.9
   2 6,7-Dimethyl-8-(1-D-ribityl)lumazine => 4-(1-D-Ribitylamino)-5-aminouracil + Riboflavin  (cytoplasm)
   Genes: 908339.3.666_10.peg
   MetaNetX MNXR84099

4. Riboflavin Kinase, EC 2.7.1.26
   ATP + Riboflavin => ADP + FMN + H+  (cytoplasm)
   Genes: 908339.3.426_17_19.peg
   KEGG R00549; MetaNetX MNXR103429

5. FMN Adenylyltransferase, EC 2.7.7.2
   ATP + FMN + H+ => FAD + Diphosphate  (cytoplasm)
   Genes: 908339.3.426_17_19.peg
   Rhea 17240; KEGG R00161; MetaNetX MNXR95501

6. FMN reductase, EC 1.5.1.29
   FMN + H+ + NADH => Reduced FMN + NAD+  (cytoplasm)
   Genes: WP_003711473.1 or WP_003711681.1 or WP_003711688.1
   MetaNetX MNXR69003

7. diaminohydroxyphosphoribosylaminopryrimidine deaminase (25drapp), EC 3.5.4.26
   2,5-Diamino-6-(ribosylamino)-4-(3H)-pyrimidinone 5-phosphate + H2O + H+ => 5-Amino-6-(5-phosphoribosylamino)uracil + Ammonium  (cytoplasm)
   Genes: 908339.3.665_2_5.peg

8. 5-amino-6-(5-phosphoribosylamino)uracil reductase, EC 1.1.1.193
   5-Amino-6-(5-phosphoribosylamino)uracil + H+ + NADPH => 5-Amino-6-(5-phosphoribitylamino)uracil + NADP+  (cytoplasm)
   Genes: 908339.3.665_2_5.peg
   MetaNetX MNXR745

9. Ferroxidase, EC 1.16.3.1
   4 Fe2+ + 4 H+ + O2 => 4 Fe3+ + 2 H2O  (cytoplasm)
   Genes: HMPREF9265_RS08940 or HMPREF9265_RS08605
   MetaNetX MNXR2250

10. GTP cyclohydrolase II, EC 3.5.4.25
   GTP + 3 H2O => 2,5-Diamino-6-hydroxy-4-(5-phosphoribosylamino)-pyrimidine + Formate + 2 H+ + Diphosphate  (cytoplasm)
   Genes: 908339.3.667_6.peg
   MetaNetX MNXR2835

11. diaminohydroxyphosphoribosylaminopyrimidine deaminase, EC 3.5.4.26
   2,5-Diamino-6-hydroxy-4-(5-phosphoribosylamino)-pyrimidine + H2O + H+ => 5-Amino-6-(5-phosphoribosylamino)uracil + Ammonium  (cytoplasm)
   Genes: HMPREF9265_RS03405 and HMPREF9265_RS03405
   MetaNetX MNXR82287

12. GTP diphosphokinase, EC 2.7.6.5
   ATP + GTP => AMP + Guanosine 3-diphosphate 5-triphosphate + H+  (cytoplasm)
   Genes: HMPREF9265_RS09885 or HMPREF9265_RS07940 or WP_003713227.1 or yjbM [WP_003713904.1] or HMPREF9265_RS06285 or WP_003714677.1
   MetaNetX MNXR69192

Genes: 908339.3.665_2_5.peg, 908339.3.667_6.peg, HMPREF9265_RS03405, HMPREF9265_RS08940, HMPREF9265_RS08605, 908339.3.426_17_19.peg, WP_003711473.1, WP_003711681.1, WP_003711688.1, HMPREF9265_RS09885, HMPREF9265_RS07940, WP_003713227.1, yjbM, HMPREF9265_RS06285, WP_003714677.1, 908339.3.668_8.peg, 908339.3.666_10.peg

Subsystem: Vitamin B2 metabolism